AMP biosynthesis via de novo pathway in Scytonema hofmannii PCC 7110

Class: Purine metabolism. Proteins placed by automatic annotation (unreviewed entries).

Sub-pathway: AMP from IMP
Step 1 of 2: adenylosuccinate synthase (EC 6.3.4.4). Genes: purA (WA1_44020, A0A139WW46)
  IMP + L-aspartate + GTP = N(6)-(1,2-dicarboxyethyl)-AMP + GDP + phosphate + 2 H(+) [RHEA:15753]
Step 2 of 2: adenylosuccinate lyase (EC 4.3.2.2). Genes: WA1_07580 (A0A139WTN3)
  (2S)-2-[5-amino-1-(5-phospho-beta-D-ribosyl)imidazole-4-carboxamido]succinate = 5-amino-1-(5-phospho-beta-D-ribosyl)imidazole-4-carboxamide + fumarate [RHEA:23920]
  N(6)-(1,2-dicarboxyethyl)-AMP = fumarate + AMP [RHEA:16853]
